# Plek
Organism: Rattus norvegicus (translated from human by orthology)
Identifier: A0A0G2K393

Regulation collected from pathway and interaction resources:
- Prkca activates Plek [BEL-Large-Corpus, HPRD, NetworKIN, PhosphoNetworks, PhosphoSite, SIGNOR, iPTMnet, phosphoELM; PMID 17570479, 7559487, 8615792, 96007467, 15212693]
- Acvr1 (Activin receptor type-1) acts on Plek [HPRD, PhosphoPoint; PMID 15761153]
- Myc (Myc proto-oncogene protein) inhibits Plek [SPIKE; PMID 17093053]
- Tgfbr1 acts on Plek [HPRD, PhosphoPoint; PMID 15761153]
- Signalling regulators without a cited paper, each acts on Plek: Prkcb, Prkcd, Prkce, Prkcg [HPRD, PhosphoSite, phosphoELM]
- Foxp3 regulates transcription of Plek [HTRIdb; PMID 20554955]
- Gata1 (Erythroid transcription factor) induces transcription of Plek [ExTRI, NTNU.Curated; PMID 17628529]
- Binding partners, no direction known: Inpp5a [HPRD, IntAct; PMID 8999861]; Plek [HINT, HPRD; PMID 16510979, 18034889, 8694752]